# Cytoskeleton organisation > nuclear dynamics > nuclear movement > SUN-WIP cytoskeleton-nucleoskeleton-linker complex > inner nuclear envelope component Cter-SUN

Organism: Anthoceros agrestis
Source: MapMan bin assignment (PLAZA 5.0)

Genes assigned to this bin (1):
- AagrBONN_evm.TU.Sc2ySwM_344.2065

Identifier: 20.4.2.1.1
Parent bin: Cytoskeleton organisation > nuclear dynamics > nuclear movement > SUN-WIP cytoskeleton-nucleoskeleton-linker complex
